Pathway: Nitrogen metabolism - Arcanobacterium buesumense
KEGG pathway arca00910
Organism: Arcanobacterium buesumense (Prokaryotes > Bacteria > Actinomycetota > Arcanobacterium)
Genes are placed on KEGG's reference pathway by orthology. The organism may not use every step.
Class: Metabolism > Energy metabolism

The biological process of the nitrogen cycle is a complex interplay among many microorganisms catalyzing different reactions, where nitrogen is found in various oxidation states ranging from +5 in nitrate to -3 in ammonia. The core nitrogen cycle involves four reduction pathways and two oxidation pathways. Nitrogen fixation is the process of reducing atmospheric molecular nitrogen to ammonia, a biologically useful reduced form incorporated into amino acids and other vital compounds. The ability of fixing atmospheric nitrogen by the nitrogenase enzyme complex is present in restricted prokaryotes (diazotrophs). The other reduction pathways are assimilatory nitrate reduction and dissimilatory nitrate reduction both for conversion to ammonia, and denitrification. Denitrification is a respiration in which nitrate or nitrite is reduced as a terminal electron acceptor under low oxygen or anoxic conditions, producing gaseous nitrogen compounds (N2, NO and N2O) to the atmosphere. The two oxidation pathways are nitrification and anaerobic ammonium oxidation (anammox). Nitrification is the oxidation of ammonia (NH3) with oxygen into nitrite followed by the oxidation of nitrite into nitrate. The first step is performed by ammonia-oxidizing microorganisms (e.g., Nitrosomonas and Nitrosococcus) and the second step by nitrite-oxidizing microorganisms (e.g., Nitrobacter). Anammox is a biochemical process of oxidizing ammonium (NH4+) into dinitrogen gas (N2) using nitrite as an electron acceptor. It occurs in the anammoxosome, a membrane bound compartment inside the cytoplasm, of anammox bacteria (e.g., Planctomycetes).

[Reactions]
  Ammonia => L-Glutamine. ATP + L-Glutamate + Ammonia <=> ADP + Orthophosphate + L-Glutamine (R00253, EC 6.3.1.2). Catalysed by glutamine synthetase: HC352_03490, glnA (HC352_03505).
  L-Glutamate <=> Ammonia. L-Glutamate + NADP+ + H2O <=> 2-Oxoglutarate + Ammonia + NADPH + H+ (R00248, EC 1.4.1.4). Catalysed by glutamate dehydrogenase (NADP+): gdhA (HC352_01005).

[Compounds on the reference map, across all species]
Oxygen; CO2; Ammonia; L-Glutamate; Formate; L-Glutamine; Nitrite; Carbamoyl phosphate; Hydroxylamine; Nitrate; HCO3-; Formamide; Nitric oxide; Nitrogen; Nitrile; Nitrous oxide; Cyanate; Carbamate; Hydrazine; Nitroalkane

[Related pathways]
  Arginine biosynthesis; Alanine, aspartate and glutamate metabolism; Glyoxylate and dicarboxylate metabolism; Methane metabolism; Other carbon fixation pathways
